A KEGG organism pathway
Organism: Cryobacterium arcticum (Prokaryotes > Bacteria > Actinomycetota > Cryobacterium)
Projected from a reference pathway through KEGG orthologs, so not all of it need apply to this organism.

[Reaction sequence 1]
Step 1: D-Glucose 1-phosphate => dTDP-glucose. dTTP + D-Glucose 1-phosphate <=> Diphosphate + dTDP-glucose (R02328, EC 2.7.7.24). Catalysed by glucose-1-phosphate thymidylyltransferase: PA27867_0624.
Step 2: dTDP-glucose => dTDP-4-oxo-6-deoxy-D-glucose. dTDP-glucose <=> dTDP-4-oxo-6-deoxy-D-glucose + H2O (R06513, EC 4.2.1.46). Catalysed by dTDP-glucose 4,6-dehydratase: PA27867_0622.
Step 3: dTDP-4-oxo-6-deoxy-D-glucose <=> dTDP-4-dehydro-beta-L-rhamnose (R06514, EC 5.1.3.13). Catalysed by dTDP-4-dehydrorhamnose 3,5-epimerase: PA27867_0623.
Step 4: dTDP-4-dehydro-beta-L-rhamnose => dTDP-L-rhamnose. dTDP-L-rhamnose + NADP+ <=> dTDP-4-dehydro-beta-L-rhamnose + NADPH + H+ (R02777, EC 1.1.1.133). Catalysed by dTDP-4-dehydrorhamnose reductase: PA27867_0621.

[Further reactions]
- D-Glucose 1-phosphate <=> D-Glucose 6-phosphate (R08639, EC 5.4.2.2). Catalysed by phosphoglucomutase: PA27867_0188.
- 1D-myo-Inositol 3-phosphate => myo-Inositol. 1D-myo-Inositol 3-phosphate + H2O <=> myo-Inositol + Orthophosphate (R01187, EC 3.1.3.25). Catalysed by myo-inositol-1(or 4)-monophosphatase: PA27867_0265.
- D-Glucose => D-Glucose 6-phosphate. ATP + D-Glucose <=> ADP + D-Glucose 6-phosphate (R00299, EC 2.7.1.2). Catalysed by glucokinase: PA27867_1566, PA27867_3113, PA27867_3425.

[Compounds on the reference map, across all species]
D-Glucose; D-Glucose 6-phosphate; D-Glucose 1-phosphate; myo-Inositol; Streptomycin; dTDP-4-dehydro-beta-L-rhamnose; 2,4,6/3,5-Pentahydroxycyclohexanone; dTDP-glucose; Streptidine 6-phosphate; Streptomycin 6-phosphate; 1-Amino-1-deoxy-scyllo-inositol; Dihydrostreptomycin 6-phosphate; 1-Amino-1-deoxy-scyllo-inositol 4-phosphate; 1-Guanidino-1-deoxy-scyllo-inositol 4-phosphate; 1D-1-Guanidino-3-amino-1,3-dideoxy-scyllo-inositol; dTDP-L-rhamnose; dTDP-L-dihydrostreptose; 1D-myo-Inositol 3-phosphate; 1-Guanidino-1-deoxy-scyllo-inositol; 1D-1-Guanidino-1-deoxy-3-dehydro-scyllo-inositol; O-(1->4)-alpha-L-Dihydrostreptosyl-streptidine 6-phosphate; NDP-N-methyl-L-glucosamine; N1-Amidinostreptamine 6-phosphate; dTDP-4-oxo-6-deoxy-D-glucose

This pathway is Streptomycin biosynthesis - Cryobacterium arcticum.
KEGG pathway cart00521
Class: Metabolism > Biosynthesis of other secondary metabolites

Streptomycin is an aminocyclitol-aminoglycoside antibiotic produced by Streptomyces griseus. Streptomycin consists of aminocyclitol (streptidine), 6-deoxyhexose (streptose), and N-methyl-L-glucosamine moieties, which are formed by independent biosynthetic pathways. All of the moieties are derived from D-glucose. The streptidine moiety is synthesized via myo-inositol, which is then oxidized at C-1 and transaminated to give scyllo-inosamine. After phosphorylation, the compound is transamidinated by arginine. The same procedure is repeated at the C-3 position. The streptose moiety is made from D-glucose via a dTDP-glucose pathway. The exact biosynthetic route for the N-methyl-L-glucosamine moiety is unknown, though the biosynthetic gene cluster have been proposed.

[Modules complete in this genome]
- dTDP-L-Rha biosynthesis, Glc-1P => dTDP-L-Rha (M00793)

[Related pathways]
- Polyketide sugar unit biosynthesis
